A KEGG organism pathway
Organism: Eubacterium siraeum V10Sc8a (Prokaryotes > Bacteria > Clostridia > unclassified Oscillospiraceae)
Genes are placed on KEGG's reference pathway by orthology. The organism may not use every step.

[Reaction sequence 1 (genes listed for only part of it)]
1. L-Aspartate => 4-Phospho-L-aspartate. ATP + L-Aspartate <=> ADP + 4-Phospho-L-aspartate (R00480, EC 2.7.2.4). Catalysed by aspartate kinase: ES1_08100.
2. 4-Phospho-L-aspartate => L-Aspartate 4-semialdehyde. L-Aspartate 4-semialdehyde + Orthophosphate + NADP+ <=> 4-Phospho-L-aspartate + NADPH + H+ (R02291, EC 1.2.1.11). Catalysed by aspartate-semialdehyde dehydrogenase: ES1_20680.
3. L-Aspartate 4-semialdehyde <=> L-Homoserine. L-Homoserine + NAD+ <=> L-Aspartate 4-semialdehyde + NADH + H+ (R01773, EC 1.1.1.3). Catalysed by homoserine dehydrogenase: ES1_22140. Alternatively: L-Homoserine + NADP+ <=> L-Aspartate 4-semialdehyde + NADPH + H+ (R01775, EC 1.1.1.3). Catalysed by homoserine dehydrogenase: ES1_22140.
4. L-Homoserine => O-Phospho-L-homoserine. Reaction R01771. No gene is listed for this step.
5. O-Phospho-L-homoserine => L-Threonine. O-Phospho-L-homoserine + H2O <=> L-Threonine + Orthophosphate (R01466, EC 4.2.3.1). Catalysed by threonine synthase: ES1_20390.

[Reaction sequence 2 (genes listed for only part of it)]
1. 3-Phospho-D-glycerate <=> 3-Phosphonooxypyruvate. 3-Phospho-D-glycerate + NAD+ <=> 3-Phosphonooxypyruvate + NADH + H+ (R01513, EC 1.1.1.95). Catalysed by D-3-phosphoglycerate dehydrogenase / 2-oxoglutarate reductase: ES1_02450.
2. 3-Phosphonooxypyruvate <=> O-Phospho-L-serine. O-Phospho-L-serine + 2-Oxoglutarate <=> 3-Phosphonooxypyruvate + L-Glutamate (R04173, EC 2.6.1.52). Catalysed by phosphoserine aminotransferase: ES1_02460.
3. O-Phospho-L-serine => L-Serine. Reaction R00582. No gene is listed for this step.

[Further reactions]
  L-Serine => Pyruvate. L-Serine <=> Pyruvate + Ammonia (R00220, EC 4.3.1.19). Catalysed by threonine dehydratase: ES1_20840.
  L-Threonine => 2-Oxobutanoate. L-Threonine <=> 2-Oxobutanoate + Ammonia (R00996, EC 4.3.1.19). Catalysed by threonine dehydratase: ES1_20840.
  L-Serine => L-Tryptophan. L-Serine + Indoleglycerol phosphate <=> L-Tryptophan + D-Glyceraldehyde 3-phosphate + H2O (R02722, EC 4.2.1.20). Catalysed by tryptophan synthase beta chain: ES1_25940.
  2-Phospho-D-glycerate <=> 3-Phospho-D-glycerate (R01518, EC 5.4.2.12). Catalysed by 2,3-bisphosphoglycerate-independent phosphoglycerate mutase: ES1_08430; 2,3-bisphosphoglycerate-independent phosphoglycerate mutase: ES1_14490.

The pathway described above: Glycine, serine and threonine metabolism - Eubacterium siraeum V10Sc8a
KEGG pathway esr00260
Class: Metabolism > Amino acid metabolism
